# Amino sugar and nucleotide sugar metabolism - Jeotgalibaca porci
KEGG pathway jpo00520
Organism: Jeotgalibaca porci (Prokaryotes > Bacteria > Bacilli > Jeotgalibaca)
Projected from a reference pathway through KEGG orthologs, so not all of it need apply to this organism.
Class: Metabolism > Glycan biosynthesis and metabolism

[UDP-MurNAc biosynthesis, Fru-6P => UDP-MurNAc (module M00995, complete in this genome)]
Step 1: D-Fructose 6-phosphate => D-Glucosamine 6-phosphate. L-Glutamine + D-Fructose 6-phosphate <=> L-Glutamate + D-Glucosamine 6-phosphate (R00768, EC 2.6.1.16). Catalysed by glutamine---fructose-6-phosphate transaminase (isomerizing): glmS (G7058_05305).
Step 2: D-Glucosamine 6-phosphate <=> alpha-D-Glucosamine 1-phosphate. alpha-D-Glucosamine 1-phosphate <=> D-Glucosamine 6-phosphate (R02060, EC 5.4.2.10). Catalysed by phosphoglucosamine mutase: G7058_05315.
Step 3: alpha-D-Glucosamine 1-phosphate => N-Acetyl-alpha-D-glucosamine 1-phosphate. Acetyl-CoA + alpha-D-Glucosamine 1-phosphate <=> CoA + N-Acetyl-alpha-D-glucosamine 1-phosphate (R05332, EC 2.3.1.157). Catalysed by bifunctional UDP-N-acetylglucosamine pyrophosphorylase / glucosamine-1-phosphate N-acetyltransferase: glmU (G7058_08355).
Step 4: N-Acetyl-alpha-D-glucosamine 1-phosphate => UDP-N-acetyl-alpha-D-glucosamine. UTP + N-Acetyl-alpha-D-glucosamine 1-phosphate <=> Diphosphate + UDP-N-acetyl-alpha-D-glucosamine (R00416, EC 2.7.7.23). Catalysed by bifunctional UDP-N-acetylglucosamine pyrophosphorylase / glucosamine-1-phosphate N-acetyltransferase: glmU.
Step 5: UDP-N-acetyl-alpha-D-glucosamine => UDP-N-acetyl-3-(1-carboxyvinyl)-D-glucosamine. Phosphoenolpyruvate + UDP-N-acetyl-alpha-D-glucosamine <=> UDP-N-acetyl-3-(1-carboxyvinyl)-D-glucosamine + Orthophosphate (R00660, EC 2.5.1.7). Catalysed by UDP-N-acetylglucosamine 1-carboxyvinyltransferase: murA (G7058_01860), G7058_06980.
Step 6: UDP-N-acetyl-3-(1-carboxyvinyl)-D-glucosamine => UDP-N-acetylmuramate. UDP-N-acetylmuramate + NAD+ <=> UDP-N-acetyl-3-(1-carboxyvinyl)-D-glucosamine + NADH + H+ (R03191, EC 1.3.1.98). Catalysed by UDP-N-acetylmuramate dehydrogenase: murB (G7058_09940). Alternatively: UDP-N-acetylmuramate + NADP+ <=> UDP-N-acetyl-3-(1-carboxyvinyl)-D-glucosamine + NADPH + H+ (R03192, EC 1.3.1.98). Catalysed by UDP-N-acetylmuramate dehydrogenase: murB.

[UDP-Glc biosynthesis, Glc => UDP-Glc (module M00549, complete in this genome)]
Step 1: alpha-D-Glucose => alpha-D-Glucose 6-phosphate. ATP + alpha-D-Glucose <=> ADP + alpha-D-Glucose 6-phosphate (R01786, EC 2.7.1.2). Catalysed by glucokinase: G7058_10840.
Step 2: alpha-D-Glucose 6-phosphate <=> D-Glucose 1-phosphate. D-Glucose 1-phosphate <=> alpha-D-Glucose 6-phosphate (R00959, EC 5.4.2.2). Catalysed by phosphoglucomutase: G7058_04790.
Step 3: D-Glucose 1-phosphate <=> UDP-glucose. UTP + D-Glucose 1-phosphate <=> Diphosphate + UDP-glucose (R00289, EC 2.7.7.9). Catalysed by UTP--glucose-1-phosphate uridylyltransferase: galU (G7058_03570), galU (G7058_04815).

[UDP-Gal biosynthesis, Gal => UDP-Gal (module M00554, complete in this genome)]
Step 1: alpha-D-Galactose => alpha-D-Galactose 1-phosphate. ATP + alpha-D-Galactose <=> ADP + alpha-D-Galactose 1-phosphate (R01092, EC 2.7.1.6). Catalysed by galactokinase: G7058_09025.
Step 2: alpha-D-Galactose 1-phosphate <=> UDP-alpha-D-galactose. UDP-glucose + alpha-D-Galactose 1-phosphate <=> D-Glucose 1-phosphate + UDP-alpha-D-galactose (R00955, EC 2.7.7.12). Catalysed by UDPglucose--hexose-1-phosphate uridylyltransferase: G7058_05040, galT (G7058_09020).

[UDP-GlcA/GalA biosynthesis, UDP-Glc => UDP-GlcA => UDP-GalA (module M00999, complete in this genome)]
Step 1: UDP-glucose => UDP-glucuronate. UDP-glucose + H2O + 2 NAD+ <=> UDP-glucuronate + 2 NADH + 2 H+ (R00286, EC 1.1.1.22). Catalysed by UDPglucose 6-dehydrogenase: G7058_03565.
Step 2: UDP-glucuronate <=> UDP-D-galacturonate (R01385, EC 5.1.3.6). Catalysed by UDP-glucuronate 4-epimerase: G7058_03620.

[Further reactions]
* D-Fructose 6-phosphate <=> D-Mannose 6-phosphate. D-Mannose 6-phosphate <=> D-Fructose 6-phosphate (R00772, EC 5.3.1.8). Catalysed by mannose-6-phosphate isomerase: manA (G7058_04060).
* UDP-glucose <=> UDP-alpha-D-galactose (R00291, EC 5.1.3.2). Catalysed by UDP-glucose 4-epimerase: galE (G7058_03575).
* D-Glucosamine 6-phosphate => D-Fructose 6-phosphate. D-Glucosamine 6-phosphate + H2O <=> D-Fructose 6-phosphate + Ammonia (R00765, EC 3.5.99.6). Catalysed by glucosamine-6-phosphate deaminase: G7058_06655.
* N-Acetyl-D-glucosamine 6-phosphate => D-Glucosamine 6-phosphate. N-Acetyl-D-glucosamine 6-phosphate + H2O <=> D-Glucosamine 6-phosphate + Acetate (R02059, EC 3.5.1.25). Catalysed by N-acetylglucosamine-6-phosphate deacetylase: nagA (G7058_09035).
* N-Acetyl-D-glucosamine => N-Acetyl-D-glucosamine 6-phosphate. Protein N(pi)-phospho-L-histidine + N-Acetyl-D-glucosamine <=> Protein histidine + N-Acetyl-D-glucosamine 6-phosphate (R05199, EC 2.7.1.193). Catalysed by sugar PTS system EIIA component: G7058_01990; N-acetylglucosamine PTS system EIICBA or EIICB component: G7058_08935.
* Chitobiose => N-Acetyl-D-glucosamine. Chitobiose + H2O <=> 2 N-Acetyl-D-glucosamine (R00022, EC 3.2.1.52). Catalysed by beta-N-acetylhexosaminidase: G7058_03750, G7058_08105, G7058_08215.
* N-Acetylmuramate => N-Acetylmuramic acid 6-phosphate. N-Acetylmuramate + Protein N(pi)-phospho-L-histidine <=> N-Acetylmuramic acid 6-phosphate + Protein histidine (R08559, EC 2.7.1.192). Catalysed by sugar PTS system EIIA component: G7058_01990.
* alpha-D-Glucose 6-phosphate <=> beta-D-Fructose 6-phosphate (R02740, EC 5.3.1.9). Catalysed by glucose-6-phosphate isomerase: G7058_01305.
* alpha-D-Glucose 6-phosphate <=> D-Fructose 6-phosphate (R13199, EC 5.3.1.9). Catalysed by glucose-6-phosphate isomerase: G7058_01305.
* D-Glucose 1-phosphate <=> ADP-glucose. ATP + D-Glucose 1-phosphate <=> Diphosphate + ADP-glucose (R00948, EC 2.7.7.27). Catalysed by glucose-1-phosphate adenylyltransferase: G7058_10660, glgD (G7058_10665).
* 1,4-beta-D-Xylan => D-Xylose. D-Xylose + 1,4-beta-D-Xylan <=> 1,4-beta-D-Xylan + H2O (R01433, EC 3.2.1.37). Catalysed by xylan 1,4-beta-xylosidase: G7058_09335, G7058_09365.
* Arabinan => L-Arabinose. Arabinan + H2O <=> Arabinan + L-Arabinose (R01762, EC 3.2.1.55). Catalysed by alpha-L-arabinofuranosidase: G7058_09370, G7058_09400, G7058_09435.
* D-Mannose => D-Mannose 6-phosphate. Protein N(pi)-phospho-L-histidine + D-Mannose <=> Protein histidine + D-Mannose 6-phosphate (R02630, EC 2.7.1.191). Catalysed by mannose PTS system EIIAB component: G7058_08770; mannose PTS system EIIC component: G7058_08775; mannose PTS system EIID component: G7058_08780.
* 1-Phospho-alpha-D-galacturonate => D-Galacturonate. ATP + D-Galacturonate <=> ADP + 1-Phospho-alpha-D-galacturonate (R01980, EC 2.7.1.44). Catalysed by galacturonokinase: G7058_03615.
* D-Fructose => D-Fructose 6-phosphate. ATP + D-Fructose <=> ADP + D-Fructose 6-phosphate (R00760, EC 2.7.1.4). Catalysed by fructokinase: G7058_07360, G7058_07735.
* D-Glucose => alpha-D-Glucose 6-phosphate. Protein N(pi)-phospho-L-histidine + D-Glucose <=> Protein histidine + alpha-D-Glucose 6-phosphate (R02738, EC 2.7.1.199). Catalysed by sugar PTS system EIIA component: G7058_01990.

[Other genes on the map]
* G7058_07610: Gfo/Idh/MocA family oxidoreductase [K13020; EC 1.1.1.335]
* G7058_08180: Gfo/Idh/MocA family oxidoreductase [K13020; EC 1.1.1.335]

[Modules complete in this genome]
* UDP-Glc biosynthesis, Glc => UDP-Glc (M00549)
* UDP-Gal biosynthesis, Gal => UDP-Gal (M00554)
* UDP-GlcNAc biosynthesis, prokaryotes, Fru-6P => UDP-GlcNAc (M00909)
* UDP-MurNAc biosynthesis, Fru-6P => UDP-MurNAc (M00995)
* UDP-GlcA/GalA biosynthesis, UDP-Glc => UDP-GlcA => UDP-GalA (M00999)
